Thiamine diphosphate biosynthesis in Paramagnetospirillum kuznetsovii

Class: Cofactor biosynthesis. Proteins placed by automatic annotation (unreviewed entries).

Sub-pathway: thiamine phosphate from 4-amino-2-methyl-5-diphosphomethylpyrimidine and 4-methyl-5-(2-phosphoethyl)-thiazole
Step 1 of 1: thiamine phosphate synthase (EC 2.5.1.3). Genes: thiE (CU669_08590, A0A364NYM4)
  2-[(2R,5Z)-2-carboxy-4-methylthiazol-5(2H)-ylidene]ethyl phosphate + 4-amino-2-methyl-5-(diphosphooxymethyl)pyrimidine + 2 H(+) = thiamine phosphate + CO2 + diphosphate [RHEA:47844]
  2-(2-carboxy-4-methylthiazol-5-yl)ethyl phosphate + 4-amino-2-methyl-5-(diphosphooxymethyl)pyrimidine + 2 H(+) = thiamine phosphate + CO2 + diphosphate [RHEA:47848]
  4-methyl-5-(2-phosphooxyethyl)-thiazole + 4-amino-2-methyl-5-(diphosphooxymethyl)pyrimidine + H(+) = thiamine phosphate + diphosphate [RHEA:22328]

Sub-pathway: thiamine diphosphate from thiamine phosphate
Step 1 of 1: thiamine-phosphate kinase (EC 2.7.4.16). Genes: thiL (CU669_07425, A0A364P070)
  thiamine phosphate + ATP = thiamine diphosphate + ADP [RHEA:15913]

Not placed at a step:
Member: phosphomethylpyrimidine synthase (EC 4.1.99.17). Genes: thiC (CU669_02640, A0A364P169)
  5-amino-1-(5-phospho-beta-D-ribosyl)imidazole + S-adenosyl-L-methionine = 4-amino-2-methyl-5-(phosphooxymethyl)pyrimidine + CO + 5'-deoxyadenosine + formate + L-methionine + 3 H(+) [RHEA:24840]
Member: thiazole synthase (EC 2.8.1.10). Genes: thiS (CU669_04515, A0A364P2M2)
  [ThiS sulfur-carrier protein]-C-terminal-Gly-aminoethanethioate + 2-iminoacetate + 1-deoxy-D-xylulose 5-phosphate = [ThiS sulfur-carrier protein]-C-terminal Gly-Gly + 2-[(2R,5Z)-2-carboxy-4-methylthiazol-5(2H)-ylidene]ethyl phosphate + 2 H2O + H(+) [RHEA:26297]
Other members. Genes: thiD (CU669_18220, A0A364NTZ2)
